One subsystem of Gut microbiome atlas model msp_0298, a genome-scale metabolic model of unclassified Christensenellaceae-Catabacteriaceae (metagenomic species pangenome msp_0298): 5 reactions.
The model file names no subsystems; reactions are grouped by the subsystem or pathway that their identifiers have in BiGG, VMH, KEGG or MetaCyc, so a group may be only a fragment of its pathway.

1. Pyruvate:carbon-dioxide ligase (ADP-forming), EC 6.4.1.1
   ATP + Pyruvate + H2CO3 <=> ADP + Phosphate + Oxaloacetate + H+  (cytosol)

2. (S)-Malate hydro-lyase, EC 4.2.1.2
   L-Malate <=> H2O + Fumarate  (cytosol)

3. Succinate:ubiquinone oxidoreductase, EC 1.3.5.1
   Succinate + Q <=> Fumarate + QH2  (cytosol)

4. citrate hydro-lyase, EC 4.2.1.3, 4.2.1.4
   Citrate <=> H2O + cis-Aconitate  (cytosol)

5. isocitrate hydro-lyase, EC 4.2.1.3
   Isocitrate <=> H2O + cis-Aconitate  (cytosol)

Subsystem: Citrate cycle (TCA cycle)